# Protein homeostasis > ubiquitin-proteasome system > ubiquitin-fold protein conjugation > URM conjugation > ubiquitin-fold protein (URM1)

Organism: Zea mays
Source: MapMan bin assignment (PLAZA 5.0)

Genes assigned to this bin (1):
- Zm00001eb320180

Identifier: 19.2.2.7.1
Parent bin: Protein homeostasis > ubiquitin-proteasome system > ubiquitin-fold protein conjugation > URM conjugation
